# Two-component system - Corynebacterium wankanglinii
KEGG pathway cwk02020
Organism: Corynebacterium wankanglinii (Prokaryotes > Bacteria > Actinomycetota > Corynebacterium)
The steps and any description are KEGG's general ones. This genome's genes are matched to them by orthology.
Class: Environmental Information Processing > Signal transduction

[Interactions and regulation (reference wiring, genes placed by orthology)]
  Orthophosphate is linked to IA203_01790 [senX3] (relation type not given).
  IA203_01790 [senX3] activates IA203_01795 [regX3] by phosphorylation.
  IA203_01795 [regX3] induces expression of IA203_01790 [senX3].
  IA203_03985 [mprB] activates IA203_03980 [mprA] by phosphorylation.
  IA203_03980 [mprA] induces expression of IA203_03990 [pepD].
  IA203_03165 [mtrB] activates IA203_03160 [mtrA] by phosphorylation.
  IA203_03160 [mtrA] induces expression of dnaA.

[Genes]
  IA203_01275: alkaline phosphatase D family protein [K01113; EC 3.1.3.1]
  IA203_01790: sensor histidine kinase [K07768; EC 2.7.13.3]
  IA203_01795: response regulator transcription factor [K07776]
  IA203_03985: HAMP domain-containing histidine kinase [K07653; EC 2.7.13.3]
  IA203_03980: response regulator transcription factor [K07669]
  IA203_03990: trypsin-like peptidase domain-containing protein [K08372; EC 3.4.21.-]
  IA203_03165: HAMP domain-containing protein [K07654; EC 2.7.13.3]
  IA203_03160: response regulator transcription factor [K07670]
  dnaA (IA203_00645): chromosomal replication initiator protein DnaA [K02313]
  IA203_02175: metal ABC transporter ATP-binding protein [K11603; EC 7.2.2.5]
  IA203_02170: metal ABC transporter permease [K11602]
  IA203_04775: HAMP domain-containing histidine kinase [K18351; EC 2.7.13.3]
  IA203_02090: ATP-binding cassette domain-containing protein [K20490]
  IA203_02095: hypothetical protein [K20491]
  IA203_07860: anaerobic C4-dicarboxylate transporter [K07792]
  IA203_01525: TadA family conjugal transfer-associated ATPase [K02283; EC 7.4.2.8]
  IA203_01530: type II secretion system F family protein [K12510]
  IA203_01535: type II secretion system F family protein [K12511]
  glnA (IA203_08450): type I glutamate--ammonia ligase [K01915; EC 6.3.1.2]
  IA203_08510: glutamine synthetase [K01915; EC 6.3.1.2]
  IA203_01485: Crp/Fnr family transcriptional regulator [K10914]
  IA203_08560: low molecular weight phosphotyrosine protein phosphatase [K25307; EC 3.1.3.48]
  IA203_08790: low molecular weight phosphatase family protein [K25307; EC 3.1.3.48]
